Organism: Aegilops umbellulata

Inferred computationally, by protein orthology, from the curated rice pathway; names of forms and residue numbers follow that pathway's proteins.

Steps in order:

Step 1. Branched-chain amino acid aminotransferase
2OG + L-Val -> KIV + L-Glu
Compartment: cytosol
Enzyme or catalyst: branched-chain-amino-acid transaminase, branched-chain-amino-acid:2-oxoglutarate transaminase activity (EC 2.6.1.42)
Where:
  2OG = 2-oxoglutarate(2-)
  L-Val = L-valine zwitterion
  KIV = 3-methyl-2-oxobutanoate
  L-Glu = L-glutamate(1-)
  branched-chain-amino-acid transaminase = any of AeUmb.TA1851.r1.1UG0020450, AeUmb.TA1851.r1.2UG0026590, AeUmb.TA1851.r1.5UG0052480
Follows, from another pathway: dihydroxy-acid dehydratase
Followed by: step 2

Step 2. 3-methyl-2-oxobutanoate hydroxymethyltransferase
5,10-methylene-THF + KIV + H2O -> 2-dehydropantoate + THF
Compartment: cytosol
Enzyme or catalyst: AeUmb.TA1851.r1.3UG0004860, 3-methyl-2-oxobutanoate hydroxymethyltransferase activity (EC 2.1.2.11)
Where:
  5,10-methylene-THF = (6R)-5,10-methylenetetrahydrofolic acid
  2-dehydropantoate = 2-dehydropantoic acid
  THF = (6S)-5,6,7,8-tetrahydrofolate(2-)
Followed by: step 3

Step 3. 2-dehydropantoate 2-reductase
2-dehydropantoate + NADPH + H+ -> L-pantoate + NADP+
Compartment: cytosol
Enzyme or catalyst: AeUmb.TA1851.r1.4UG0039800, 2-dehydropantoate 2-reductase activity (EC 1.1.1.169)
Where:
  L-pantoate = (R)-pantoate

Participating genes (5): AeUmb.TA1851.r1.1UG0020450, AeUmb.TA1851.r1.2UG0026590, AeUmb.TA1851.r1.3UG0004860, AeUmb.TA1851.r1.4UG0039800, AeUmb.TA1851.r1.5UG0052480

Pathway: Pantothenate biosynthesis II
Plant Reactome R-AUM-1119544; GO: pantothenate biosynthetic process (GO:0015940)

Part of: Cofactor biosyntheses